L-lysine degradation via saccharopine pathway in Photobacterium lutimaris

Class: Amino-acid degradation. Proteins placed by automatic annotation (unreviewed entries).

Sub-pathway: glutaryl-CoA from L-lysine
Step 6 of 6: dihydrolipoyllysine-residue succinyltransferase (EC 2.3.1.61). Genes: C9I99_18015 (A0A2T3IVP2)
  N(6)-[(R)-dihydrolipoyl]-L-lysyl-[protein] + succinyl-CoA = N(6)-[(R)-S(8)-succinyldihydrolipoyl]-L-lysyl-[protein] + CoA [RHEA:15213]
